Chlorocyclohexane and chlorobenzene degradation - Pandoraea pulmonicola
KEGG pathway ppul00361
Organism: Pandoraea pulmonicola (Prokaryotes > Bacteria > Betaproteobacteria > Pandoraea)
The steps and any description are KEGG's general ones. This genome's genes are matched to them by orthology.
Class: Metabolism > Xenobiotics biodegradation and metabolism

Reactions:
  Chloranil => Tetrachlorohydroquinone. Tetrachlorohydroquinone + NAD+ <=> Chloranil + NADH + H+ (R11585, EC 1.1.1.404). Catalysed by tetrachlorobenzoquinone reductase: RO07_06165.
  2,5-Dichloro-carboxymethylenebut-2-en-4-olide => 2,5-Dichloro-4-oxohex-2-enedioate. 2,5-Dichloro-carboxymethylenebut-2-en-4-olide + H2O <=> 2,5-Dichloro-4-oxohex-2-enedioate (R06835, EC 3.1.1.45). Catalysed by carboxymethylenebutenolidase: RO07_07590, RO07_24570, RO07_06955.
  Chloroacetic acid => Glycolate. Chloroacetic acid + H2O <=> Glycolate + Hydrochloric acid (R05287, EC 3.8.1.2). Catalysed by 2-haloacid dehalogenase: RO07_19675, RO07_21570.
  cis-2-Chloro-4-carboxymethylenebut-2-en-1,4-olide => 2-Chloromaleylacetate. cis-2-Chloro-4-carboxymethylenebut-2-en-1,4-olide + H2O <=> 2-Chloromaleylacetate (R05511, EC 3.1.1.45). Catalysed by carboxymethylenebutenolidase: RO07_07590, RO07_24570, RO07_06955.
  trans-4-Carboxymethylenebut-2-en-4-olide => 2-Maleylacetate. trans-4-Carboxymethylenebut-2-en-4-olide + H2O <=> 2-Maleylacetate (R06838, EC 3.1.1.45). Catalysed by carboxymethylenebutenolidase: RO07_07590, RO07_24570, RO07_06955.
  2,4-Dichlorophenoxyacetate => 2,4-Dichlorophenol. 2,4-Dichlorophenoxyacetate + 2-Oxoglutarate + Oxygen <=> 2,4-Dichlorophenol + Glyoxylate + Succinate + CO2 (R05419, EC 1.14.11.-). Catalysed by 2,4-dichlorophenoxyacetate dioxygenase: RO07_01115.
  2,4-Dichlorophenol => 3,5-Dichlorocatechol. 2,4-Dichlorophenol + Oxygen + NADPH + H+ <=> 3,5-Dichlorocatechol + NADP+ + H2O (R03997, EC 1.14.13.20). Catalysed by 2,4-dichlorophenol 6-monooxygenase: RO07_24965.
  4-Chlorophenoxyacetate => 4-Chlorophenol. 4-Chlorophenoxyacetate + 2-Oxoglutarate + Oxygen <=> 4-Chlorophenol + Glyoxylate + Succinate + CO2 (R05493, EC 1.14.11.-). Catalysed by 2,4-dichlorophenoxyacetate dioxygenase: RO07_01115.
  4-Chlorophenol => 4-Chlorocatechol. 4-Chlorophenol + Oxygen + NADPH + H+ <=> 4-Chlorocatechol + NADP+ + H2O (R05441, EC 1.14.13.20). Catalysed by 2,4-dichlorophenol 6-monooxygenase: RO07_24965.
  cis-4-Carboxymethylenebut-2-en-4-olide => 2-Maleylacetate. cis-4-Carboxymethylenebut-2-en-4-olide + H2O <=> 2-Maleylacetate (R03893, EC 3.1.1.45). Catalysed by carboxymethylenebutenolidase: RO07_07590, RO07_24570, RO07_06955.
  Protoanemonin => cis-Acetylacrylate. Protoanemonin + H2O <=> cis-Acetylacrylate (R05510, EC 3.1.1.45). Catalysed by carboxymethylenebutenolidase: RO07_07590, RO07_24570, RO07_06955.
  2,3,5-Trichlorodienelactone => 2,3,5-Trichloromaleylacetate. 2,3,5-Trichlorodienelactone + H2O <=> 2,3,5-Trichloromaleylacetate (R09136, EC 3.1.1.45). Catalysed by carboxymethylenebutenolidase: RO07_07590, RO07_24570, RO07_06955.
